# Coenzyme metabolism > thiamine pyrophosphate metabolism > pyrimidine moiety

Organism: Solanum tuberosum
Source: MapMan bin assignment (Mercator4 v7, UniTato)

Coenzyme metabolism > thiamine pyrophosphate metabolism > pyrimidine moiety > hydroxymethylpyrimidine phosphate synthase *(ThiC) (1):
- Soltu.DM.06G003240

Identifier: 7.2.1
Parent bin: Coenzyme metabolism > thiamine pyrophosphate metabolism
Child terms with annotated genes: Coenzyme metabolism > thiamine pyrophosphate metabolism > pyrimidine moiety > hydroxymethylpyrimidine phosphate synthase *(ThiC) (1)
